Organism: Miscanthus sinensis
Source: MapMan bin assignment (PLAZA 5.0)

Genes assigned to this bin (2):
- Misin16G142800
- Misin17G143700

MapMan bin: Coenzyme metabolism > chlorophyll metabolism > chlorophyll catabolism > chlorophyll dephytylase (CLD)
Identifier: 7.13.2.2
Parent bin: Coenzyme metabolism > chlorophyll metabolism > chlorophyll catabolism
